Organism: Enhygromyxa salina. Proteins placed by automatic annotation (unreviewed entries).

Sub-pathway: XMP from IMP
Step 1 of 1: IMP dehydrogenase (EC 1.1.1.205). Genes: guaB (ENSA5_63230, A0A2S9XCN5)
  IMP + NAD(+) + H2O = XMP + NADH + H(+) [RHEA:11708]

Pathway: XMP biosynthesis via de novo pathway (purine metabolism) in Enhygromyxa salina.
